Fatty Acid Degradation in unclassified Lachnospiraceae (metagenomic species pangenome msp_1149)
Subsystem of Gut microbiome atlas model msp_1149, a genome-scale metabolic model of unclassified Lachnospiraceae (metagenomic species pangenome msp_1149). It holds 4 reactions.
The model file names no subsystems; reactions are grouped by the subsystem or pathway that their identifiers have in BiGG, VMH, KEGG or MetaCyc, so a group may be only a fragment of its pathway.

- CoA + Acetoacetyl-CoA -> 2 Acetyl-CoA in the cytosol. Acetyl-CoA:acetyl-CoA C-acetyltransferase (EC 2.3.1.16, 2.3.1.9), no gene assigned.
- NADH + H+ + Acetoacetyl-CoA -> NAD + (S)-3-Hydroxybutyryl-CoA in the cytosol. (S)-3-Hydroxybutanoyl-CoA:NAD+ oxidoreductase (EC 1.1.1.35, 1.1.1.211), no gene assigned.
- (S)-3-Hydroxybutyryl-CoA <-> H2O + Crotonyl-CoA in the cytosol. (S)-3-Hydroxybutanoyl-CoA hydro-lyase (EC 4.2.1.17), no gene assigned.
- NAD + Reduced rubredoxin <-> NADH + H+ + Oxidized rubredoxin in the cytosol. Rubredoxin:NAD+ oxidoreductase (EC 1.18.1.1, 1.18.1.4), no gene assigned.